A KEGG organism pathway
Organism: Thalassococcus sp. S3 (Prokaryotes > Bacteria > Alphaproteobacteria > Thalassococcus)
The steps and any description are KEGG's general ones. This genome's genes are matched to them by orthology.

[Reaction sequence 1]
Step 1: L-Tyrosine <=> 3-(4-Hydroxyphenyl)pyruvate. L-Tyrosine + 2-Oxoglutarate <=> 3-(4-Hydroxyphenyl)pyruvate + L-Glutamate (R00734, EC 2.6.1.1, 2.6.1.9). Catalysed by aspartate aminotransferase: CFI11_16530; aspartate aminotransferase: CFI11_18265; histidinol-phosphate aminotransferase: CFI11_06545, CFI11_07850.
Step 2: 3-(4-Hydroxyphenyl)pyruvate => Homogentisate. 3-(4-Hydroxyphenyl)pyruvate + Oxygen <=> Homogentisate + CO2 (R02521, EC 1.13.11.27). Catalysed by 4-hydroxyphenylpyruvate dioxygenase: hppD (CFI11_14545).
Step 3: Homogentisate => 4-Maleylacetoacetate. Homogentisate + Oxygen <=> 4-Maleylacetoacetate (R02519, EC 1.13.11.5). Catalysed by homogentisate 1,2-dioxygenase: CFI11_20950.
Step 4: 4-Maleylacetoacetate <=> 4-Fumarylacetoacetate (R03181, EC 5.2.1.2). Catalysed by maleylacetoacetate isomerase: maiA (CFI11_20915).
Step 5: 4-Fumarylacetoacetate => Acetoacetate + Fumarate. Acetoacetate + Fumarate <=> 4-Fumarylacetoacetate + H2O (R01364, EC 3.7.1.2). Catalysed by fumarylacetoacetase: fahA (CFI11_20945).

[Further reactions]
* 2-Hydroxy-5-carboxymethylmuconate semialdehyde <=> 5-Carboxymethyl-2-hydroxymuconate. 2-Hydroxy-5-carboxymethylmuconate semialdehyde + NAD+ + H2O <=> 5-Carboxymethyl-2-hydroxymuconate + NADH + H+ (R04418, EC 1.2.1.60). Catalysed by 5-carboxymethyl-2-hydroxymuconic-semialdehyde dehydrogenase: hpaE (CFI11_01620).
* 5-Carboxymethyl-2-hydroxymuconate <=> 5-Carboxy-2-oxohept-3-enedioate (R04379, EC 5.3.3.10). Catalysed by 5-carboxymethyl-2-hydroxymuconate isomerase: CFI11_01625.
* 3,4-Dihydroxy-L-phenylalanine => Dopamine. 3,4-Dihydroxy-L-phenylalanine <=> Dopamine + CO2 (R02080, EC 4.1.1.28). Catalysed by aromatic-L-amino-acid/L-tryptophan decarboxylase: CFI11_01610.
* L-Tyrosine => Tyramine. L-Tyrosine <=> Tyramine + CO2 (R00736, EC 4.1.1.28). Catalysed by aromatic-L-amino-acid/L-tryptophan decarboxylase: CFI11_01610.
* Tyramine => 4-Hydroxyphenylacetaldehyde. Tyramine + H2O + Oxygen <=> 4-Hydroxyphenylacetaldehyde + Ammonia + Hydrogen peroxide (R02382, EC 1.4.3.21, 1.4.3.4). Catalysed by monoamine oxidase: CFI11_06345; primary-amine oxidase: CFI11_06270.
* 2,5-Dihydroxybenzoate => Maleylpyruvate. 2,5-Dihydroxybenzoate + Oxygen <=> Maleylpyruvate (R02656, EC 1.13.11.4). Catalysed by gentisate 1,2-dioxygenase: CFI11_22060.
* 3-Fumarylpyruvate => Pyruvate + Fumarate. 3-Fumarylpyruvate + H2O <=> Fumarate + Pyruvate (R01085, EC 3.7.1.20). Catalysed by fumarylpyruvate hydrolase: CFI11_22055.
* 4-Hydroxyphenylacetate => 3,4-Dihydroxyphenylacetate. 4-Hydroxyphenylacetate + Oxygen + NADH + H+ <=> 3,4-Dihydroxyphenylacetate + NAD+ + H2O (R02698, EC 1.14.14.9). Catalysed by 4-hydroxyphenylacetate 3-monooxygenase: CFI11_12510.
* 2-Hydroxyhepta-2,4-dienedioate => 2,4-Dihydroxyhept-2-enedioate. 2-Hydroxyhepta-2,4-dienedioate + H2O <=> 2,4-Dihydroxyhept-2-enedioate (R06897, EC 4.2.1.-). Catalysed by 2-oxo-hept-3-ene-1,7-dioate hydratase: hpaH (CFI11_01600).
* 2,4-Dihydroxyhept-2-enedioate => Succinate semialdehyde. Succinate semialdehyde + Pyruvate <=> 2,4-Dihydroxyhept-2-enedioate (R01647, EC 4.1.2.52). Catalysed by 4-hydroxy-2-oxoheptanedioate aldolase: CFI11_01595, CFI11_20975.
* Succinate semialdehyde => Succinate. Succinate semialdehyde + NAD+ + H2O <=> Succinate + NADH + H+ (R00713, EC 1.2.1.16). Catalysed by succinate-semialdehyde dehydrogenase / glutarate-semialdehyde dehydrogenase: gabD (CFI11_18355).
* Succinate semialdehyde => Succinate. Succinate semialdehyde + NADP+ + H2O <=> Succinate + NADPH + H+ (R00714, EC 1.2.1.16, 1.2.1.79). Catalysed by succinate-semialdehyde dehydrogenase / glutarate-semialdehyde dehydrogenase: gabD.
* 2-Oxohept-3-enedioate => 2,4-Dihydroxyhept-2-enedioate. 2-Oxohept-3-enedioate + H2O <=> 2,4-Dihydroxyhept-2-enedioate (R04132, EC 4.2.1.-). Catalysed by 2-oxo-hept-3-ene-1,7-dioate hydratase: hpaH.
* Dopamine => 3,4-Dihydroxyphenylacetaldehyde. Dopamine + H2O + Oxygen <=> 3,4-Dihydroxyphenylacetaldehyde + Ammonia + Hydrogen peroxide (R04300, EC 1.4.3.21, 1.4.3.4). Catalysed by monoamine oxidase: CFI11_06345; primary-amine oxidase: CFI11_06270.
* 3-Methoxytyramine => 3-Methoxy-4-hydroxyphenylacetaldehyde. 3-Methoxytyramine + H2O + Oxygen <=> 3-Methoxy-4-hydroxyphenylacetaldehyde + Hydrogen peroxide + Ammonia (R04890, EC 1.4.3.4). Catalysed by monoamine oxidase: CFI11_06345.
* L-Noradrenaline => 3,4-Dihydroxymandelaldehyde. L-Noradrenaline + H2O + Oxygen <=> 3,4-Dihydroxymandelaldehyde + Ammonia + Hydrogen peroxide (R02532, EC 1.4.3.4). Catalysed by monoamine oxidase: CFI11_06345.
* L-Normetanephrine => 3-Methoxy-4-hydroxyphenylglycolaldehyde. L-Normetanephrine + H2O + Oxygen <=> 3-Methoxy-4-hydroxyphenylglycolaldehyde + Ammonia + Hydrogen peroxide (R04893, EC 1.4.3.4). Catalysed by monoamine oxidase: CFI11_06345.
* L-Adrenaline => 3,4-Dihydroxymandelaldehyde. L-Adrenaline + H2O + Oxygen <=> 3,4-Dihydroxymandelaldehyde + Methylamine + Hydrogen peroxide (R02919, EC 1.4.3.4). Catalysed by monoamine oxidase: CFI11_06345.
* L-Metanephrine => 3-Methoxy-4-hydroxyphenylglycolaldehyde. L-Metanephrine + H2O + Oxygen <=> 3-Methoxy-4-hydroxyphenylglycolaldehyde + Hydrogen peroxide + Methylamine (R04894, EC 1.4.3.4). Catalysed by monoamine oxidase: CFI11_06345.
* 3-Hydroxyphenylacetate => 3,4-Dihydroxyphenylacetate. 3-Hydroxyphenylacetate + Oxygen + NADH + H+ <=> 3,4-Dihydroxyphenylacetate + NAD+ + H2O (R03299, EC 1.14.14.9). Catalysed by 4-hydroxyphenylacetate 3-monooxygenase: CFI11_12510.
* 3,4-Dihydroxyphenylethyleneglycol <=> 3,4-Dihydroxymandelaldehyde. 3,4-Dihydroxyphenylethyleneglycol + NAD+ <=> 3,4-Dihydroxymandelaldehyde + NADH + H+ (R04880, EC 1.1.1.1). Catalysed by S-(hydroxymethyl)glutathione dehydrogenase / alcohol dehydrogenase: CFI11_01375; alcohol dehydrogenase, propanol-preferring: CFI11_00135.

This pathway is Tyrosine metabolism - Thalassococcus sp. S3.
KEGG pathway thaa00350
Class: Metabolism > Amino acid metabolism
